One subsystem of EMBL GEMs Tsukamurella tyrosinosolvens DSM 44234, a genome-scale metabolic model of Tsukamurella tyrosinosolvens DSM 44234: 54 reactions and 20 genes.
The model file names no subsystems; reactions are grouped by the subsystem or pathway that their identifiers have in BiGG, VMH, KEGG or MetaCyc, so a group may be only a fragment of its pathway.

reaction | equation | compartment | EC | gene rule | PMID
2-acyl-glycerophospho-ethanolamine acyltransferase (n-C12:0) | 2-Acyl-sn-glycero-3-phosphoethanolamine (n-C12:0) + ATP + Dodecanoate (n-C12:0) => AMP + Phosphatidylethanolamine (didodecanoyl, n-C12:0) + Diphosphate | cytosol | - | - | -
2-acyl-glycerophospho-ethanolamine acyltransferase (n-C14:0) | 2-Acyl-sn-glycero-3-phosphoethanolamine (n-C14:0) + ATP + Tetradecanoate (n-C14:0) => AMP + Phosphatidylethanolamine (ditetradecanoyl, n-C14:0) + Diphosphate | cytosol | - | - | -
2-acyl-glycerophospho-ethanolamine acyltransferase (n-C14:1) | 2-Acyl-sn-glycero-3-phosphoethanolamine (n-C14:1) + ATP + Tetradecenoate (n-C14:1) => AMP + Phosphatidylethanolamine (ditetradec-7-enoyl, n-C14:1) + Diphosphate | cytosol | - | - | -
2-acyl-glycerophospho-ethanolamine acyltransferase (n-C18:1) | 2-Acyl-sn-glycero-3-phosphoethanolamine (n-C18:1) + ATP + Octadecenoate (n-C18:1) => AMP + Phosphatidylethanolamine (dioctadec-11-enoyl, n-C18:1) + Diphosphate | cytosol | - | - | -
Diacylglycerol kinase (n-C12:0) | 1,2-Diacyl-sn-glycerol (didodecanoyl, n-C12:0) + ATP => ADP + H+ + 1,2-didodecanoyl-sn-glycerol 3-phosphate | cytosol | - | - | -
Diacylglycerol kinase (n-C14:0) | 1,2-Diacyl-sn-glycerol (ditetradecanoyl, n-C14:0) + ATP => ADP + H+ + 1,2-ditetradecanoyl-sn-glycerol 3-phosphate | cytosol | - | - | -
Lysophospholipase L2 (2-acylglycerophosphotidate, n-C16:1) | 2-hexadec-9-enoyl-sn-glycerol 3-phosphate + H2O => Glycerol 3-phosphate + 2 H+ + Hexadecenoate (n-C16:1) | cytosol | - | - | -
Glycerol-3-phosphate acyltransferase (C16:0) | Glycerol 3-phosphate + Palmitoyl-ACP (n-C16:0ACP) => 1-hexadecanoyl-sn-glycerol 3-phosphate + Acyl carrier protein | cytosol | 2.3.1.15 | ABUE39_RS17460 [WP_068521904_1] | -
1-hexadecanoyl-sn-glycerol 3-phosphate O-acyltransferase (n-C16:0) | 1-hexadecanoyl-sn-glycerol 3-phosphate + Palmitoyl-ACP (n-C16:0ACP) => Acyl carrier protein + 1,2-dihexadecanoyl-sn-glycerol 3-phosphate | cytosol | 2.3.1.51 | ABUE39_RS14970 [WP_068521010_1] or WP_068739530.1 or WP_068740788.1 | -
CDP-diacylglycerol synthetase (n-C16:0) | CTP + H+ + 1,2-dihexadecanoyl-sn-glycerol 3-phosphate => CDP-1,2-dihexadecanoylglycerol + Diphosphate | cytosol | 2.7.7.41 | ABUE39_RS08855 [WP_068524926_1] or ABUE39_RS09085 [WP_068524964_1] | -
CDPPT160 | CDP-1,2-dihexadecanoylglycerol + Myo-Inositol => CMP + H+ + Phosphatidyl 1D myo inositol | cytosol | - | pgsA [WP_068525170_1] | -
Phosphatidylglycerol synthase (n-C16:0) | CDP-1,2-dihexadecanoylglycerol + Glycerol 3-phosphate => CMP + H+ + Phosphatidylglycerophosphate (dihexadecanoyl, n-C16:0) | cytosol | 2.7.8.5 | WP_068743039.1 or WP_082791462.1 | -
Phosphatidylglycerol phosphate phosphatase (n-C16:0) | H2O + Phosphatidylglycerophosphate (dihexadecanoyl, n-C16:0) => Phosphatidylglycerol (dihexadecanoyl, n-C16:0) + Phosphate | cytosol | 3.1.3.27 | - | -
Phosphatidylserine syntase (n-C16:0) | CDP-1,2-dihexadecanoylglycerol + L-Serine => CMP + H+ + Phosphatidylserine (dihexadecanoyl, n-C16:0) | cytosol | 2.7.8.8 | ABUE39_RS21000 [WP_068523298_1] | -
Phosphatidylserine decarboxylase (n-C16:0) | H+ + Phosphatidylserine (dihexadecanoyl, n-C16:0) => CO2 + Phosphatidylethanolamine (dihexadecanoyl, n-C16:0) | cytosol | 4.1.1.65 | ABUE39_RS20995 [WP_068522903_1] | -
Phosphatidate phosphatase (n-C16:0) | H2O + 1,2-dihexadecanoyl-sn-glycerol 3-phosphate => 1,2-Diacyl-sn-glycerol (dihexadecanoyl, n-C16:0) + Phosphate | cytosol | 3.1.3.4 | WP_068739853.1 | -
Diacylglycerol kinase (n-C16:0) | 1,2-Diacyl-sn-glycerol (dihexadecanoyl, n-C16:0) + ATP => ADP + H+ + 1,2-dihexadecanoyl-sn-glycerol 3-phosphate | cytosol | 2.7.1.107 | WP_068740787.1 | -
Glycerol-3-phosphate acyltransferase (C16:1) | Glycerol 3-phosphate + Cis-hexadec-9-enoyl-[acyl-carrier protein] (n-C16:1) => 1-hexadec-9-enoyl-sn-glycerol 3-phosphate + Acyl carrier protein | cytosol | 2.3.1.15 | ABUE39_RS17460 [WP_068521904_1] | -
1-hexadec-7-enoyl-sn-glycerol 3-phosphate O-acyltransferase (n-C16:1) | 1-hexadec-9-enoyl-sn-glycerol 3-phosphate + Cis-hexadec-9-enoyl-[acyl-carrier protein] (n-C16:1) => Acyl carrier protein + 1,2-dihexadec-9-enoyl-sn-glycerol 3-phosphate | cytosol | 2.3.1.51 | WP_068739530.1 or WP_068740788.1 | -
Glycerol-3-phosphate acyltransferase (C18:0) | Glycerol 3-phosphate + Octadecanoyl-ACP (n-C18:0ACP) => 1-octadecanoyl-sn-glycerol 3-phosphate + Acyl carrier protein | cytosol | 2.3.1.15 | ABUE39_RS17460 [WP_068521904_1] | -
1-octadecanoyl-sn-glycerol 3-phosphate O-acyltransferase (n-C18:0) | 1-octadecanoyl-sn-glycerol 3-phosphate + Octadecanoyl-ACP (n-C18:0ACP) => Acyl carrier protein + 1,2-dioctadecanoyl-sn-glycerol 3-phosphate | cytosol | 2.3.1.51 | WP_068739530.1 or WP_068740788.1 | -
CDP-diacylglycerol synthetase (n-C18:0) | CTP + H+ + 1,2-dioctadecanoyl-sn-glycerol 3-phosphate => CDP-1,2-dioctadecanoylglycerol + Diphosphate | cytosol | 2.7.7.41 | ABUE39_RS09085 [WP_068524964_1] | -
Phosphatidylserine syntase (n-C18:0) | CDP-1,2-dioctadecanoylglycerol + L-Serine => CMP + H+ + Phosphatidylserine (dioctadecanoyl, n-C18:0) | cytosol | 2.7.8.8 | ABUE39_RS21000 [WP_068523298_1] | -
Phosphatidylserine decarboxylase (n-C18:0) | H+ + Phosphatidylserine (dioctadecanoyl, n-C18:0) => CO2 + Phosphatidylethanolamine (dioctadecanoyl, n-C18:0) | cytosol | 4.1.1.65 | ABUE39_RS20995 [WP_068522903_1] | -
Glycerol-3-phosphate acyltransferase (C18:1) | Glycerol 3-phosphate + Cis-octadec-11-enoyl-[acyl-carrier protein] (n-C18:1) => 1-octadec-11-enoyl-sn-glycerol 3-phosphate + Acyl carrier protein | cytosol | 2.3.1.15 | ABUE39_RS17460 [WP_068521904_1] | -
1-octadec-7-enoyl-sn-glycerol 3-phosphate O-acyltransferase (n-C18:1) | 1-octadec-11-enoyl-sn-glycerol 3-phosphate + Cis-octadec-11-enoyl-[acyl-carrier protein] (n-C18:1) => Acyl carrier protein + 1,2-dioctadec-11-enoyl-sn-glycerol 3-phosphate | cytosol | 2.3.1.51 | WP_068739530.1 or WP_068740788.1 | -
Glycerol-3-phosphate dehydrogenase (NAD) | Glycerol 3-phosphate + NAD+ <=> Dihydroxyacetone phosphate + H+ + NADH | cytosol | 1.1.1.94 | WP_068739412.1 or WP_068742322.1 or WP_068742993.1 | -
2-acyl-glycerophospho-ethanolamine acyltransferase (n-C16:1) | 2-Acyl-sn-glycero-3-phosphoethanolamine (n-C16:1) + ATP + Hexadecenoate (n-C16:1) => AMP + Phosphatidylethanolamine (dihexadec-9enoyl, n-C16:1) + Diphosphate | cytosol | - | - | -
Lysophospholipase L2 (2-acylglycerophosphoethanolamine, n-C16:0) | 2-Acyl-sn-glycero-3-phosphoethanolamine (n-C16:0) + H2O => Sn-Glycero-3-phosphoethanolamine + H+ + Hexadecanoate (n-C16:0) | cytosol | 3.1.1.5 | WP_068742131.1 | -
Glycerophosphodiester phosphodiesterase (Glycerophosphoethanolamine) | Sn-Glycero-3-phosphoethanolamine + H2O => Ethanolamine + Glycerol 3-phosphate + H+ | cytosol | 3.1.4.46 | ABUE39_RS00190 [WP_068523339_1] or WP_068741987.1 or WP_068742188.1 | -
Lysophospholipase L2 (2-acylglycerophosphoethanolamine, n-C18:0) | 2-Acyl-sn-glycero-3-phosphoethanolamine (n-C18:0) + H2O => Sn-Glycero-3-phosphoethanolamine + H+ + Octadecanoate (n-C18:0) | cytosol | 3.1.1.5 | WP_068742131.1 | -
Lysophospholipase L2 (2-acylglycerophosphoglycerol, n-C16:0) | 2-Acyl-sn-glycero-3-phosphoglycerol (n-C16:0) + H2O => Glycerophosphoglycerol + H+ + Hexadecanoate (n-C16:0) | cytosol | - | - | -
Glycerophosphodiester phosphodiesterase (Glycerophosphoglycerol) | Glycerophosphoglycerol + H2O => Glycerol + Glycerol 3-phosphate + H+ | cytosol | 3.1.4.46 | WP_068741987.1 or WP_068742188.1 | -
Phosphatidate phosphatase (periplasmic, n-C12:0) | H2O + 1,2-didodecanoyl-sn-glycerol 3-phosphate => 1,2-Diacyl-sn-glycerol (didodecanoyl, n-C12:0) + Phosphate | periplasm | - | - | -
Phosphatidate phosphatase (periplasmic, n-C14:0) | H2O + 1,2-ditetradecanoyl-sn-glycerol 3-phosphate => 1,2-Diacyl-sn-glycerol (ditetradecanoyl, n-C14:0) + Phosphate | periplasm | - | - | -
Phospholipase A1 (phosphatidate, n-C16:1) (periplasm) | H2O + 1,2-dihexadec-9-enoyl-sn-glycerol 3-phosphate => 2-hexadec-9-enoyl-sn-glycerol 3-phosphate + Hexadecenoate (n-C16:1) | periplasm | - | - | -
Phospholipase A1 (phosphatidylethanolamine, n-C12:0) (periplasm) | H2O + Phosphatidylethanolamine (didodecanoyl, n-C12:0) => 2-Acyl-sn-glycero-3-phosphoethanolamine (n-C12:0) + Dodecanoate (n-C12:0) + H+ | periplasm | - | - | -
Phospholipase A1 (phosphatidylethanolamine, n-C14:0) (periplasm) | H2O + Phosphatidylethanolamine (ditetradecanoyl, n-C14:0) => 2-Acyl-sn-glycero-3-phosphoethanolamine (n-C14:0) + H+ + Tetradecanoate (n-C14:0) | periplasm | - | - | -
Phospholipase A1 (phosphatidylethanolamine, n-C14:1) (periplasm) | H2O + Phosphatidylethanolamine (ditetradec-7-enoyl, n-C14:1) => 2-Acyl-sn-glycero-3-phosphoethanolamine (n-C14:1) + H+ + Tetradecenoate (n-C14:1) | periplasm | - | - | -
Phospholipase A1 (phosphatidylethanolamine, n-C16:0) (periplasm) | H2O + Phosphatidylethanolamine (dihexadecanoyl, n-C16:0) => 2-Acyl-sn-glycero-3-phosphoethanolamine (n-C16:0) + H+ + Hexadecanoate (n-C16:0) | periplasm | 3.1.1.32 | - | -
Phospholipase A1 (phosphatidylethanolamine, n-C16:1) (periplasm) | H2O + Phosphatidylethanolamine (dihexadec-9enoyl, n-C16:1) => 2-Acyl-sn-glycero-3-phosphoethanolamine (n-C16:1) + H+ + Hexadecenoate (n-C16:1) | periplasm | - | - | -
Phospholipase A1 (phosphatidylethanolamine, n-C18:0) (periplasm) | H2O + Phosphatidylethanolamine (dioctadecanoyl, n-C18:0) => 2-Acyl-sn-glycero-3-phosphoethanolamine (n-C18:0) + H+ + Octadecanoate (n-C18:0) | periplasm | 3.1.1.32 | - | -
Phospholipase A1 (phosphatidylethanolamine, n-C18:1) (periplasm) | H2O + Phosphatidylethanolamine (dioctadec-11-enoyl, n-C18:1) => 2-Acyl-sn-glycero-3-phosphoethanolamine (n-C18:1) + H+ + Octadecenoate (n-C18:1) | periplasm | - | - | -
Phospholipase A1 (phosphatidylglycerol, n-C16:0) (periplasm) | H2O + Phosphatidylglycerol (dihexadecanoyl, n-C16:0) => 2-Acyl-sn-glycero-3-phosphoglycerol (n-C16:0) + H+ + Hexadecanoate (n-C16:0) | periplasm | - | - | -
Phospholipase A2 (phosphatidate, n-C16:0) (periplasm) | H2O + 1,2-dihexadecanoyl-sn-glycerol 3-phosphate => 1-hexadecanoyl-sn-glycerol 3-phosphate + H+ + Hexadecanoate (n-C16:0) | periplasm | 3.1.1.4 | - | -
Lysophospholipase L1 (2-acylglycerophosphotidate, n-C16:0) (periplasm) | 1-hexadecanoyl-sn-glycerol 3-phosphate + H2O => Glycerol 3-phosphate + H+ + Hexadecanoate (n-C16:0) | periplasm | 3.1.1.5 | - | -
Phospholipase A2 (phosphatidate, n-C18:0) (periplasm) | H2O + 1,2-dioctadecanoyl-sn-glycerol 3-phosphate => 1-octadecanoyl-sn-glycerol 3-phosphate + H+ + Octadecanoate (n-C18:0) | periplasm | 3.1.1.4 | - | -
Lysophospholipase L1 (2-acylglycerophosphotidate, n-C18:0) (periplasm) | 1-octadecanoyl-sn-glycerol 3-phosphate + H2O => Glycerol 3-phosphate + H+ + Octadecanoate (n-C18:0) | periplasm | 3.1.1.5 | - | -
Phospholipase A2 (phosphatidate, n-C18:1) (periplasm) | H2O + 1,2-dioctadec-11-enoyl-sn-glycerol 3-phosphate => 1-octadec-11-enoyl-sn-glycerol 3-phosphate + H+ + Octadecenoate (n-C18:1) | periplasm | - | - | -
Lysophospholipase L1 (2-acylglycerophosphotidate, n-C18:1) (periplasm) | 1-octadec-11-enoyl-sn-glycerol 3-phosphate + H2O => Glycerol 3-phosphate + H+ + Octadecenoate (n-C18:1) | periplasm | - | - | -
CDP-Diacylglycerol pyrophostatase (C16:0, C19:0) | H2O + Cdp diacylglycerol (C16:0, C19:0) => CMP + 2 H+ + 1,2-sn-glycerol 3-phosphate | cytosol | - | - | -
CDP-diacylglycerol synthetase (C16:0, C19:0) | CTP + H+ + 1,2-sn-glycerol 3-phosphate => Diphosphate + Cdp diacylglycerol (C16:0, C19:0) | cytosol | - | ABUE39_RS08855 [WP_068524926_1] | -
CDAPPA190 | H2O + Cdp diacylglycerol (C19:0, C19:0) => CMP + 2 H+ + 1,2-sn-glycerol 3-phosphate | cytosol | - | - | -
DASYN190190 | CTP + H+ + 1,2-sn-glycerol 3-phosphate => Diphosphate + Cdp diacylglycerol (C19:0, C19:0) | cytosol | - | ABUE39_RS08855 [WP_068524926_1] | -

Genes: ABUE39_RS14970, WP_068739530.1, WP_068740788.1, pgsA, WP_068740787.1, ABUE39_RS08855, ABUE39_RS09085, ABUE39_RS17460, WP_068739412.1, WP_068742322.1, WP_068742993.1, ABUE39_RS00190, WP_068741987.1, WP_068742188.1, WP_068742131.1, WP_068739853.1, WP_068743039.1, WP_082791462.1, ABUE39_RS20995, ABUE39_RS21000

Subsystem: Glycerophospholipid metabolism